Triacylglycerol biosynthesis in Actinomadura hallensis

Class: Glycerolipid metabolism. Proteins placed by automatic annotation (unreviewed entries).

Member: diacylglycerol O-acyltransferase (EC 2.3.1.20). Genes: FHX41_4744 (A0A543IKA0)
  an acyl-CoA + a 1,2-diacyl-sn-glycerol = a triacyl-sn-glycerol + CoA [RHEA:10868]
